# Chloroalkane and chloroalkene degradation - Leuconostoc gelidum JB7
KEGG pathway lge00625
Organism: Leuconostoc gelidum JB7 (Prokaryotes > Bacteria > Bacilli > Leuconostoc)
The steps and any description are KEGG's general ones. This genome's genes are matched to them by orthology.
Class: Metabolism > Xenobiotics biodegradation and metabolism

Reactions
  Chloroacetaldehyde => Chloroacetic acid. Chloroacetaldehyde + NAD+ + H2O <=> Chloroacetic acid + NADH + H+ (R05286, EC 1.2.1.3). Catalysed by aldehyde dehydrogenase (NAD+): C269_04715.
  trans-3-Chloro-2-propene-1-ol => trans-3-Chloroallyl aldehyde. trans-3-Chloro-2-propene-1-ol + NAD+ <=> trans-3-Chloroallyl aldehyde + NADH + H+ (R05233, EC 1.1.1.1). Catalysed by acetaldehyde dehydrogenase / alcohol dehydrogenase: C269_00950; alcohol dehydrogenase, propanol-preferring: C269_01345.
  trans-3-Chloroallyl aldehyde => trans-3-Chloroacrylic acid. trans-3-Chloroallyl aldehyde + H2O <=> trans-3-Chloroacrylic acid + 2 H+ (R05237, EC 1.2.1.3). Catalysed by aldehyde dehydrogenase (NAD+): C269_04715.
  cis-3-Chloro-2-propene-1-ol => cis-3-Chloroallyl aldehyde. cis-3-Chloro-2-propene-1-ol + NAD+ <=> cis-3-Chloroallyl aldehyde + NADH + H+ (R05234, EC 1.1.1.1). Catalysed by acetaldehyde dehydrogenase / alcohol dehydrogenase: C269_00950; alcohol dehydrogenase, propanol-preferring: C269_01345.
  cis-3-Chloroallyl aldehyde => cis-3-Chloroacrylic acid. cis-3-Chloroallyl aldehyde + H2O <=> cis-3-Chloroacrylic acid + 2 H+ (R05238, EC 1.2.1.3). Catalysed by aldehyde dehydrogenase (NAD+): C269_04715.
